Organism: Physcomitrium patens
Source: MapMan bin assignment (MapMan store resource 542)

Genes assigned to this bin (7):
pp3c17_11760v3.1, pp3c17_11764v3.1, pp3c17_16730v3.1, pp3c1_31630v3.1, pp3c2_15540v3.1, pp3c2_9250v3.1, pp3c3_32670v3.1

MapMan bin: Multi-process regulation > ROP-GTPase regulatory system > RopGAP GTPase-activating activities > regulatory protein (ARO) of RenGAP activity
Identifier: 27.5.2.3
Parent bin: Multi-process regulation > ROP-GTPase regulatory system > RopGAP GTPase-activating activities
